D-myo-inositol (1,4,5)-trisphosphate biosynthesis in Aureococcus anophagefferens
Subsystem of phaeogem Aureococcus anophagefferens, a genome-scale metabolic model of Aureococcus anophagefferens. It holds 4 reactions and 27 genes.

1. 2.7.8.11-RXN
   a CDP-diacylglycerol + myo-inositol → a 1-phosphatidyl-1D-myo-inositol + CMP + H+  (cytosol)
   Genes: EGB09464

2. 1-phosphatidylinositol 4-kinase (1-PHOSPHATIDYLINOSITOL-KINASE-RXN)
   a 1-phosphatidyl-1D-myo-inositol + ATP → ADP + H+ + a 1-phosphatidyl-1D-myo-inositol 4-phosphate  (cytosol)
   Genes: (EGB11248) or (EGB12796) or (EGB08698) or (EGB04096) or (EGB08510) or (EGB01910) or (EGB10492) or (EGB03009)

3. 1-phosphatidylinositol-4-phosphate 5-kinase (2.7.1.68-RXN)
   a 1-phosphatidyl-1D-myo-inositol 4-phosphate + ATP → a 1-phosphatidyl-1D-myo-inositol 4,5-bisphosphate + ADP + H+  (cytosol)
   Genes: (EGB06331) or (EGB10712) or (EGB10198 and EGB10309) or (EGB10824) or (EGB09165) or (EGB10198) or (EGB04222 and EGB08498 and EGB04231) or (EGB10802) or (EGB12053) or (EGB02682)

4. 1-phosphatidyl-1D-myo-inositol-4,5-bisphosphate inositoltrisphosphohydrolase (3.1.4.11-RXN)
   a 1-phosphatidyl-1D-myo-inositol 4,5-bisphosphate + H2O → a 1,2-diacyl-sn-glycerol + D-myo-inositol (1,4,5)-trisphosphate + H+  (cytosol)
   Genes: (EGB11462) or (EGB07468) or (EGB02248 and EGB12507 and EGB05678) or (EGB07107)